Organism: Punica granatum
Source: MapMan bin assignment (PLAZA 5.0)

Subgroup 1 (70):
PGR004G0042, PGR004G0964, PGR004G1047, PGR004G1244, PGR004G1848, PGR004G2435, PGR004G2642, PGR031G0427, PGR031G0966, PGR031G1398, PGR031G1738, PGR031G2271, PGR031G2946, PGR031G3133, PGR031G3394, PGR031G3459, PGR031G3682, PGR041G0001, PGR042G0043, PGR042G0070, PGR042G0426, PGR042G0440, PGR042G0553, PGR042G0610, PGR042G0648,
PGR042G0786, PGR042G1026, PGR042G1918, PGR042G2011, PGR042G2151, PGR042G2206, PGR042G2265, PGR042G2418, PGR042G2829, PGR042G3097, PGR042G3542, PGR044G1006, PGR044G1399, PGR044G1534, PGR058G0005, PGR083G0402, PGR083G0634, PGR083G1394, PGR083G1619, PGR083G2403, PGR102G0683, PGR102G0750, PGR102G1083, PGR102G1956, PGR102G2324,
PGR102G2326, PGR102G2397, PGR102G2703, PGR119G0126, PGR119G0142, PGR119G0257, PGR119G0573, PGR119G1088, PGR119G1447, PGR119G1602, PGR142G0033, PGR142G0308, PGR142G0566, PGR142G1111, PGR142G1404, PGR142G1803, PGR142G2621, PGR142G2666, PGR142G2704, PGR142G3569

Subgroup 2 (42):
PGR004G0896, PGR004G1507, PGR004G2433, PGR004G2677, PGR004G2688, PGR031G0047, PGR031G0960, PGR031G1131, PGR031G1577, PGR031G1770, PGR031G2167, PGR031G2547, PGR031G2589, PGR031G3523, PGR031G3647, PGR031G3957, PGR042G0030, PGR042G0081, PGR042G0947, PGR042G1233, PGR042G1808, PGR042G1920, PGR042G2015, PGR042G2437, PGR042G3257,
PGR042G3712, PGR044G0097, PGR044G0330, PGR044G2200, PGR044G2238, PGR083G1207, PGR083G1223, PGR083G2118, PGR102G0605, PGR102G0850, PGR102G2055, PGR102G2472, PGR142G1894, PGR142G3193, PGR142G3380, PGR142G3899, PGR142G4470

Subgroup 3 (17):
PGR031G0323, PGR119G0293, PGR004G0013, PGR102G2349, PGR044G0437, PGR102G1415, PGR044G0949, PGR102G1014, PGR004G1724, PGR102G1896, PGR142G2176, PGR102G1076, PGR142G3624, PGR031G0544, PGR102G2138, PGR119G1846, PGR004G2854

Subgroup 4 (1):
PGR044G2021

Subgroup 5 (4):
PGR102G0883, PGR102G0984, PGR102G1927, PGR119G0462

MapMan bin: RNA biosynthesis > transcriptional regulation > AP2/ERF  transcription factor superfamily
Identifier: 15.5.7
Parent bin: RNA biosynthesis > transcriptional regulation
Child terms with annotated genes: RNA biosynthesis > transcriptional regulation > AP2/ERF  transcription factor superfamily > transcription factor (ERF) (70); RNA biosynthesis > transcriptional regulation > AP2/ERF  transcription factor superfamily > transcription factor (DREB) (42); RNA biosynthesis > transcriptional regulation > AP2/ERF  transcription factor superfamily > transcription factor (AP2) (17); RNA biosynthesis > transcriptional regulation > AP2/ERF  transcription factor superfamily > transcription factor (APD1) (1); RNA biosynthesis > transcriptional regulation > AP2/ERF  transcription factor superfamily > transcription factor (AP2-RAV) (4)
